# MYLK3
Organism: Homo sapiens
Modification: phosphorylation
Evidence: text mining, prediction, high-throughput screens or automatic expansion of pathway diagrams; not curated as such by hand; the effect may be indirect
Protein name: Myosin light chain kinase 3

Proteins and sites reported downstream:
- MYL2: Ser19 [RLIMS-P; PMID 27735862]